# RNA processing > organelle machinery > RNA modification > C-to-U RNA editing > PPR-type RNA editing factor activities > RNA editing factor (REME2/PGL1)

Organism: Glycine max
Source: MapMan bin assignment (PLAZA 5.0)

Genes assigned to this bin (1):
- LOC100787807 (pentatricopeptide repeat-containing protein At4g15720)

Identifier: 16.11.3.3.4.24
Parent bin: RNA processing > organelle machinery > RNA modification > C-to-U RNA editing > PPR-type RNA editing factor activities
